Pathway: Glycerophospholipid metabolism - Rhodothermus marinus DSM 4252
KEGG pathway rmr00564
Organism: Rhodothermus marinus DSM 4252 (Prokaryotes > Bacteria > Rhodothermota > Rhodothermus)
Projected from a reference pathway through KEGG orthologs, so not all of it need apply to this organism.
Class: Metabolism > Lipid metabolism

[Phosphatidylethanolamine (PE) biosynthesis, PA => PS => PE (module M00093, complete in this genome)]
(1) Phosphatidate => CDP-diacylglycerol. CTP + Phosphatidate <=> Diphosphate + CDP-diacylglycerol (R01799, EC 2.7.7.41). Catalysed by phosphatidate cytidylyltransferase: Rmar_0961.
(2) CDP-diacylglycerol => Phosphatidylserine. CDP-diacylglycerol + L-Serine <=> CMP + Phosphatidylserine (R01800, EC 2.7.8.8). Catalysed by CDP-diacylglycerol---serine O-phosphatidyltransferase: Rmar_1995.
(3) Phosphatidylserine => Phosphatidylethanolamine. Phosphatidylserine <=> Phosphatidylethanolamine + CO2 (R02055, EC 4.1.1.65). Catalysed by phosphatidylserine decarboxylase: Rmar_1996.

[Further reactions]
  sn-Glycero-3-phosphocholine => sn-Glycerol 3-phosphate + Choline. sn-Glycero-3-phosphocholine + H2O <=> Choline + sn-Glycerol 3-phosphate (R01030, EC 3.1.4.46). Catalysed by glycerophosphoryl diester phosphodiesterase: Rmar_2191.
  sn-Glycerol 3-phosphate <=> Glycerone phosphate. sn-Glycerol 3-phosphate + NAD+ <=> Glycerone phosphate + NADH + H+ (R00842, EC 1.1.1.94). Catalysed by glycerol-3-phosphate dehydrogenase (NAD(P)+): Rmar_1270.
  1-Acyl-sn-glycerol 3-phosphate => Phosphatidate. Phosphatidate + CoA <=> 1-Acyl-sn-glycerol 3-phosphate + Acyl-CoA (R02241, EC 2.3.1.51). Catalysed by 1-acyl-sn-glycerol-3-phosphate acyltransferase: Rmar_0569.
  sn-Glycerol 3-phosphate <=> Glycerone phosphate. sn-Glycerol 3-phosphate + NADP+ <=> Glycerone phosphate + NADPH + H+ (R00844, EC 1.1.1.94). Catalysed by glycerol-3-phosphate dehydrogenase (NAD(P)+): Rmar_1270.
  sn-Glycerol 3-phosphate <=> Glycerone phosphate. sn-Glycerol 3-phosphate + FAD <=> Glycerone phosphate + FADH2 (R00848, EC 1.1.5.3). Catalysed by glycerol-3-phosphate dehydrogenase: Rmar_0526.
  sn-Glycerol 3-phosphate => 1-Acyl-sn-glycerol 3-phosphate. Acyl phosphate + sn-Glycerol 3-phosphate <=> 1-Acyl-sn-glycerol 3-phosphate + Orthophosphate (R12241, EC 2.3.1.275). Catalysed by acyl phosphate:glycerol-3-phosphate acyltransferase: Rmar_1269.
  sn-Glycero-3-phosphoethanolamine => Ethanolamine + sn-Glycerol 3-phosphate. sn-Glycero-3-phosphoethanolamine + H2O <=> Ethanolamine + sn-Glycerol 3-phosphate (R01470, EC 3.1.4.46). Catalysed by glycerophosphoryl diester phosphodiesterase: Rmar_2191.
  CDP-diacylglycerol + Phosphatidylglycerol => Cardiolipin. Phosphatidylglycerol + CDP-diacylglycerol <=> Cardiolipin + CMP (R02030, EC 2.7.8.41). Catalysed by cardiolipin synthase (CMP-forming): Rmar_2373, Rmar_2182.

[Modules complete in this genome]
  Phosphatidylethanolamine (PE) biosynthesis, PA => PS => PE (M00093)
